Glycine and Serine Metabolism in Streptococcus marimammalium DSM 18627
Subsystem of EMBL GEMs Streptococcus marimammalium DSM 18627, a genome-scale metabolic model of Streptococcus marimammalium DSM 18627. It holds 7 reactions and 8 genes.
The model file names no subsystems; reactions are grouped by the subsystem or pathway that their identifiers have in BiGG, VMH, KEGG or MetaCyc, so a group may be only a fragment of its pathway.

1. Glycerate kinase, EC 2.7.1.31
   ATP + (R)-Glycerate -> D-Glycerate 2-phosphate + ADP + H+  (cytosol)
   Genes: WP_018369504.1

2. Phosphoglycerate dehydrogenase, EC 1.1.1.95
   3-Phospho-D-glycerate + NAD+ -> 3-Phosphohydroxypyruvate + H+ + NADH  (cytosol)
   Genes: WP_018369975.1

3. Phosphoserine transaminase, EC 2.6.1.52
   3-Phosphohydroxypyruvate + L-Glutamate -> 2-Oxoglutarate + O-Phospho-L-serine  (cytosol)
   Genes: WP_018369974.1

4. Phosphoserine phosphatase (L-serine), EC 3.1.3.3
   H2O + O-Phospho-L-serine -> Phosphate + L-Serine  (cytosol)
   Genes: WP_018370022.1 or WP_018370355.1

5. Glycine hydroxymethyltransferase, reversible, EC 2.1.2.1
   L-Serine + 5,6,7,8-Tetrahydrofolate <-> Glycine + H2O + 5,10-Methylenetetrahydrofolate  (cytosol)
   Genes: WP_018369667.1

6. L-serine deaminase, EC 4.3.1.19
   L-Serine -> Ammonium + Pyruvate  (cytosol)
   Genes: WP_018370462.1 and WP_018370463.1

7. L-threonine dehydrogenase, EC 1.1.1.103
   NAD+ + L-Threonine -> L-2-Amino-3-oxobutanoate + H+ + NADH  (cytosol)

Genes: WP_018369667.1, WP_018369504.1, WP_018369975.1, WP_018369974.1, WP_018370022.1, WP_018370355.1, WP_018370462.1, WP_018370463.1